Organism: Caminibacter mediatlanticus TB-2, genome GCF_005843985.1 (Campylobacterota); 21 of 21 orthologous groups of one pathway present.

- RpsA, Ribosomal protein S1 (COG0539): FE773_RS06260 (WP_138323505.1, 386 aa)
- RpsB, Ribosomal protein S2 (COG0052): FE773_RS03170 (WP_040305341.1, 280 aa)
- RpsC, Ribosomal protein S3 (COG0092): FE773_RS01950 (WP_007475803.1, 238 aa)
- RpsD, Ribosomal protein S4 or related protein (COG0522): FE773_RS01565 (WP_007475211.1, 208 aa)
- RpsE, Ribosomal protein S5 (COG0098): FE773_RS02005 (WP_280528985.1, 151 aa)
- RpsF, Ribosomal protein S6 (COG0360): FE773_RS03840 (WP_138323158.1, 111 aa)
- RpsG, Ribosomal protein S7 (COG0049): FE773_RS00040 (WP_138322671.1, 155 aa)
- RpsH, Ribosomal protein S8 (COG0096): FE773_RS01990 (WP_138322931.1, 131 aa)
- RpsI, Ribosomal protein S9 (COG0103): FE773_RS02960 (WP_138323900.1, 130 aa)
- RpsJ, Ribosomal protein S10 (COG0051): FE773_RS01915 (WP_007475550.1, 102 aa)
- RpsK, Ribosomal protein S11 (COG0100): FE773_RS01560 (WP_007475213.1, 130 aa)
- RpsL, Ribosomal protein S12 (COG0048): FE773_RS00045 (WP_007475311.1, 127 aa)
- RpsM, Ribosomal protein S13 (COG0099): FE773_RS01555 (WP_007475220.1, 122 aa)
- RpsN, Ribosomal protein S14 (COG0199): FE773_RS01985 (WP_007475795.1, 61 aa)
- RpsO, Ribosomal protein S15P/S13E (COG0184): FE773_RS06505 (WP_138323544.1, 91 aa)
- RpsP, Ribosomal protein S16 (COG0228): FE773_RS08265 (WP_007473570.1, 83 aa)
- RpsQ, Ribosomal protein S17 (COG0186): FE773_RS01965 (WP_007475799.1, 81 aa)
- RpsR, Ribosomal protein S18 (COG0238): FE773_RS03850 (WP_007473927.1, 93 aa)
- RpsS, Ribosomal protein S19 (COG0185): FE773_RS01940 (WP_123353059.1, 93 aa)
- RpsT, Ribosomal protein S20 (COG0268): FE773_RS04665 (WP_007475698.1, 90 aa)
- RpsU, Ribosomal protein S21 (COG0828): FE773_RS08850 (WP_007475598.1, 70 aa)

Pathway or system: Ribosome 30S subunit.
